Organism: Microbacterium mitrae. Proteins placed by automatic annotation (unreviewed entries).

Member: apolipoprotein N-acyltransferase (EC 2.3.1.269). Genes: lnt (FVP60_00870, A0A5C8HU04)
  N-terminal S-1,2-diacyl-sn-glyceryl-L-cysteinyl-[lipoprotein] + a glycerophospholipid = N-acyl-S-1,2-diacyl-sn-glyceryl-L-cysteinyl-[lipoprotein] + a 2-acyl-sn-glycero-3-phospholipid + H(+) [RHEA:48228]

Pathway: lipoprotein biosynthesis (N-acyl transfer) (protein modification) in Microbacterium mitrae.
